One subsystem of AGORA2 Collinsella aerofaciens ERR1204034, a genome-scale metabolic model of Collinsella aerofaciens ERR1204034, version 2.01: 4 reactions and 3 genes.

- 2-Dehydro-3-deoxy-D-gluconate + ATP => 2-Dehydro-3-deoxy-D-gluconate 6-phosphate + ADP + H+ in the cytosol. 2-dehydro-3-deoxygluconokinase (EC 2.7.1.178, 2.7.1.45), encoded by ERR1204034.contigs.RAST.CDS.1340.
- D-glucuronate <=> D-Fructuronate in the cytosol. glucuronate isomerase (D-glucuronate) (EC 5.3.1.12), encoded by ERR1204034.contigs.RAST.CDS.1311.
- D-Galacturonate <=> D-Tagaturonate in the cytosol. glucuronate isomerase (D-galacturonate) (EC 5.3.1.12), encoded by ERR1204034.contigs.RAST.CDS.1311.
- D-Altronate + NAD+ <=> H+ + NADH + D-Tagaturonate in the cytosol. tagaturonate reductase (EC 1.1.1.58), encoded by ERR1204034.contigs.RAST.CDS.1312.

Genes: ERR1204034.contigs.RAST.CDS.1340, ERR1204034.contigs.RAST.CDS.1311, ERR1204034.contigs.RAST.CDS.1312

Subsystem: Pentose and glucuronate interconversions